Pathway: Oxidative phosphorylation - Bartonella quintana RM-11
KEGG pathway bqr00190
Organism: Bartonella quintana RM-11 (Prokaryotes > Bacteria > Alphaproteobacteria > Bartonella)
The steps and any description are KEGG's general ones. This genome's genes are matched to them by orthology.
Class: Metabolism > Energy metabolism

[Reactions]
* Succinate + Quinone => Fumarate + Hydroquinone. Quinone + Succinate <=> Hydroquinone + Fumarate (R02164, EC 1.3.5.1). Catalysed by succinate dehydrogenase flavoprotein subunit: RM11_1169; succinate dehydrogenase iron-sulfur subunit: RM11_1168; succinate dehydrogenase cytochrome b subunit: RM11_1171; succinate dehydrogenase membrane anchor subunit: RM11_1170.
* Ubiquinone + NADH + H+ => Ubiquinol + NAD+. Ubiquinone + NADH + H+ + 4 H+ <=> Ubiquinol + NAD+ + 4 H+ (R11945, EC 7.1.1.2). Catalysed by NADH-quinone oxidoreductase subunit A: RM11_0540; NADH-quinone oxidoreductase subunit B: RM11_0541; NADH-quinone oxidoreductase subunit C: RM11_0542; NADH-quinone oxidoreductase subunit D: RM11_0543; NADH-quinone oxidoreductase subunit E: RM11_0544; NADH-quinone oxidoreductase subunit F: RM11_0545; NADH-quinone oxidoreductase subunit G: RM11_0546; NADH-quinone oxidoreductase subunit H: RM11_0547; NADH-quinone oxidoreductase subunit I: RM11_0548; NADH-quinone oxidoreductase subunit J: RM11_0549; NADH-quinone oxidoreductase subunit K: RM11_0550; NADH-quinone oxidoreductase subunit L: RM11_0551; NADH-quinone oxidoreductase subunit M: RM11_0552; NADH-quinone oxidoreductase subunit N: RM11_0553.

[Other genes on the map]
* RM11_0304: hypothetical protein [K00411; EC 7.1.1.8]
* RM11_0305: hypothetical protein [K00411; EC 7.1.1.8]
* RM11_0346: protoheme IX farnesyltransferase [K02257; EC 2.5.1.141]
* RM11_0111: cytochrome o ubiquinol oxidase subunit IV [K02300]
* RM11_0516: cytochrome c oxidase assembly protein [K02259; EC 1.17.99.9]
* RM11_0110: cytochrome o ubiquinol oxidase subunit III [K02299]
* RM11_0109: cytochrome o ubiquinol oxidase subunit I [K02298; EC 7.1.1.3]
* RM11_0108: cytochrome o ubiquinol oxidase subunit II [K02297; EC 7.1.1.3]
* RM11_0212: hypothetical protein [K08738]
* RM11_1127: F0F1 ATP synthase subunit alpha [K02111; EC 7.1.2.2, 7.2.2.1]
* RM11_1125: F0F1 ATP synthase subunit beta [K02112; EC 7.1.2.2, 7.2.2.1]
* RM11_1126: F0F1 ATP synthase subunit gamma [K02115]
* RM11_1128: ATP synthase delta chain [K02113]
* RM11_1124: ATP synthase epsilon chain [K02114]
* RM11_0293: F0F1 ATP synthase subunit A [K02108]
* RM11_0295: F0F1 ATP synthase subunit B' [K02109]
* RM11_0296: F0F1 ATP synthase subunit B [K02109]
* RM11_0294: F0F1 ATP synthase subunit C [K02110]
* RM11_0147: inorganic pyrophosphatase [K01507; EC 3.6.1.1]
* RM11_0719: polyphosphate kinase [K00937; EC 2.7.4.1]

[Modules complete in this genome]
* NADH:quinone oxidoreductase, prokaryotes (M00144)
* Succinate dehydrogenase, prokaryotes (M00149)
* Cytochrome o ubiquinol oxidase (M00417)
* F-type ATPase, prokaryotes and chloroplasts (M00157)
